Gene set: KEGG_U4/U6_SMALL_NUCLEAR_RIBONUCLEOPROTEIN_PRP31
Species: Populus trichocarpa
Database: PlantGSEA
Description: U4/U6 small nuclear ribonucleoprotein PRP31

Genes (2):
Potri.002G176000, Potri.014G102800
